Pathway: Cobalamin transport and metabolism - Klebsiella africana
KEGG pathway kar04980
Organism: Klebsiella africana (Prokaryotes > Bacteria > Enterobacteria > Klebsiella)
Projected from a reference pathway through KEGG orthologs, so not all of it need apply to this organism.
Class: Organismal Systems > Digestive system

Interactions and regulation (reference wiring, genes placed by orthology):
LGL98_03200 [MMAB] activates Cob(II)alamin by binding.

Genes:
metH (LGL98_23675): methionine synthase [K00548; EC 2.1.1.13]
LGL98_03200: cob(I)yrinic acid a,c-diamide adenosyltransferase [K00798; EC 2.5.1.17]
